Folate biosynthesis in Tepidimonas charontis
Subsystem of Tepidimonas_charontis (FreilichLab/Supplementary_methanogenesis), a genome-scale metabolic model of Tepidimonas charontis. It holds 13 reactions and 9 genes.
The model file names no subsystems; reactions are grouped by the subsystem or pathway that their identifiers have in BiGG, VMH, KEGG or MetaCyc, so a group may be only a fragment of its pathway.

1. GTP 8 9 hydrolase (rxn00302_c0), EC 3.5.4.16
   GTP + H2O => Formamidopyrimidine nucleoside triphosphate  (cytosol_0)
   Genes: fig_6666666_941700_peg_254

2. formamidopyrimidine nucleoside triphosphate amidohydrolase (rxn03419_c0), EC 3.5.4.16
   Formamidopyrimidine nucleoside triphosphate + H2O <=> H+ + 2,5-Diaminopyrimidine nucleoside triphosphate + Formate  (cytosol_0)
   Genes: fig_6666666_941700_peg_254

3. 2 5 Diaminopyrimidine nucleoside triphosphate mutase (rxn03421_c0), EC 3.5.4.16
   2,5-Diaminopyrimidine nucleoside triphosphate <=> 2,5-Diamino-6-(5'-triphosphoryl-3',4'-trihydroxy-2'-oxopentyl)- amino-4-oxopyrimidine  (cytosol_0)
   Genes: fig_6666666_941700_peg_254

4. 2 Amino 4 hydroxy 6 erythro 1 2 3 trihydroxypropyl dihydropteridine triphosphate hydrolase (rxn03174_c0), EC 3.5.4.16
   2,5-Diamino-6-(5'-triphosphoryl-3',4'-trihydroxy-2'-oxopentyl)- amino-4-oxopyrimidine => 7,8-Dihydroneopterin 3'-triphosphate + H2O  (cytosol_0)
   Genes: fig_6666666_941700_peg_254

5. 2 Amino 4 hydroxy 6 erythro 1 2 3 trihydroxypropyl dihydropteridine triphosphate phosphohydrolase alkaline optimum (rxn03167_c0), EC 3.1.3.1
   7,8-Dihydroneopterin 3'-triphosphate + 3 H2O => 3 H+ + Dihydroneopterin + 3 Phosphate  (cytosol_0)
   Genes: fig_6666666_941700_peg_1771 or fig_6666666_941700_peg_2755 or fig_6666666_941700_peg_2606

6. 2 amino 4 hydroxy 6 D erythro 1 2 3 trihydroxypropyl 7 8 dihydropteridine glycolaldehyde lyase (rxn02504_c0), EC 4.1.2.25
   Dihydroneopterin <=> Glycolaldehyde + 6-hydroxymethyl dihydropterin  (cytosol_0)
   Genes: fig_6666666_941700_peg_1478

7. ATP 2 amino 4 hydroxy 6 hydroxymethyl 7 8 dihydropteridine 6 pyrophosphotransferase (rxn02503_c0), EC 2.7.6.3
   ATP + 6-hydroxymethyl dihydropterin <=> AMP + 2-Amino-4-hydroxy-6-hydroxymethyl-7-8-dihydropteridinediphosphate  (cytosol_0)
   Genes: fig_6666666_941700_peg_391

8. 2 amino 4 hydroxy 6 hydroxymethyl 7 8 dihydropteridine diphosphate 4 aminobenzoate 2 amino 4 hydroxydihydropteridine 6 methenyltransferase (rxn02201_c0), EC 2.5.1.15
   ABEE + 2-Amino-4-hydroxy-6-hydroxymethyl-7-8-dihydropteridinediphosphate => PPi + Dihydropteroate  (cytosol_0)
   Genes: fig_6666666_941700_peg_997

9. 7,8-dihydropteroate:L-glutamate ligase (ADP-forming) (rxn01603_c0), EC 6.3.2.12, 6.3.2.17
   ATP + L-Glutamate + Dihydropteroate => H+ + Phosphate + Dihydrofolate + ADP  (cytosol_0)
   Genes: fig_6666666_941700_peg_1449

10. 2 amino 4 hydroxy 6 hydroxymethyl 7 8 dihydropteridine 4 aminobenzoate 2 amino 4 hydroxydihydropteridine 6 methenyltransferase (rxn02200_c0), EC 2.5.1.15
   6-hydroxymethyl dihydropterin + ABEE <=> H2O + Dihydropteroate  (cytosol_0)
   Genes: fig_6666666_941700_peg_997

11. chorismate:L-glutamine aminotransferase (rxn01257_c0), EC 2.6.1.85
   L-Glutamine + Chorismate <=> ADC + L-Glutamate  (cytosol_0)
   Genes: fig_6666666_941700_peg_2197

12. Tetrahydrofolate:L-glutamate gamma-ligase (ADP-forming) (rxn00689_c0), EC 6.3.2.17
   ATP + L-Glutamate + Tetrahydrofolate => H+ + Phosphate + THF-L-glutamate + ADP  (cytosol_0)
   Genes: fig_6666666_941700_peg_1449

13. 4-amino-4-deoxychorismate pyruvate-lyase (rxn03841_c0), EC 4.1.3.38
   ADC => H+ + ABEE + Pyruvate  (cytosol_0)